Cell Envelope Biosynthesis in Rhizobium alamii YR540
Subsystem of EMBL GEMs Rhizobium alamii YR540, a genome-scale metabolic model of Rhizobium alamii YR540. It holds 113 reactions and 52 genes.
The model file names no subsystems; reactions are grouped by the subsystem or pathway that their identifiers have in BiGG, VMH, KEGG or MetaCyc, so a group may be only a fragment of its pathway.

- Acetoacetyl-ACP + H+ + NADPH ⇌ (3R)-3-Hydroxyacyl-[acyl-carrier protein] + NADP+ in the cytosol. 3-oxoacyl-[acyl-carrier-protein] reductase (n-C4:0) (EC 1.1.1.100), encoded by WP_007825455.1 or WP_037095865.1 or WP_037098068.1 or WP_037103670.1 or WP_037106774.1.
- (3R)-3-Hydroxyacyl-[acyl-carrier protein] → But-2-enoyl-[acyl-carrier protein] + H2O in the cytosol. 3-hydroxyacyl-[acyl-carrier-protein] dehydratase (n-C4:0) (EC 4.2.1.58), encoded by WP_007814145.1 or WP_037099291.1 or WP_037106230.1.
- But-2-enoyl-[acyl-carrier protein] + H+ + NADH → Butyryl-ACP (n-C4:0ACP) + NAD+ in the cytosol. Enoyl-[acyl-carrier-protein] reductase (NADH) (n-C4:0) (EC 2.3.1.-), encoded by WP_007817957.1 or WP_037104182.1.
- Butyryl-ACP (n-C4:0ACP) + H+ + Malonyl-[acyl-carrier protein] → 3-Oxohexanoyl-[acyl-carrier protein] + Acyl carrier protein + CO2 in the cytosol. 3-oxoacyl-[acyl-carrier-protein] synthase (n-C6:0) (EC 2.3.1.86), encoded by WP_007819965.1 or WP_007820096.1 or WP_037100386.1 or WP_037106027.1.
- 3-Oxohexanoyl-[acyl-carrier protein] + H+ + NADPH ⇌ (R)-3-Hydroxyhexanoyl-[acyl-carrier protein] + NADP+ in the cytosol. 3-oxoacyl-[acyl-carrier-protein] reductase (n-C6:0) (EC 2.3.1.86), encoded by WP_007825455.1 or WP_037095865.1 or WP_037098068.1 or WP_037103670.1 or WP_037106774.1.
- (R)-3-Hydroxyhexanoyl-[acyl-carrier protein] → H2O + Trans-Hex-2-enoyl-[acyl-carrier protein] in the cytosol. 3-hydroxyacyl-[acyl-carrier-protein] dehydratase (n-C6:0) (EC 4.2.1.59), encoded by WP_007814145.1 or WP_037099291.1 or WP_037106230.1.
- H+ + NADH + Trans-Hex-2-enoyl-[acyl-carrier protein] → Hexanoyl-ACP (n-C6:0ACP) + NAD+ in the cytosol. Enoyl-[acyl-carrier-protein] reductase (NADH) (n-C6:0) (EC 2.3.1.-), encoded by WP_007817957.1 or WP_037104182.1.
- H+ + Hexanoyl-ACP (n-C6:0ACP) + Malonyl-[acyl-carrier protein] → 3-Oxooctanoyl-[acyl-carrier protein] + Acyl carrier protein + CO2 in the cytosol. 3-oxoacyl-[acyl-carrier-protein] synthase (n-C8:0) (EC 2.3.1.86), encoded by WP_007819965.1 or WP_007820096.1 or WP_037100386.1 or WP_037106027.1.
- 3-Oxooctanoyl-[acyl-carrier protein] + H+ + NADPH ⇌ (R)-3-Hydroxyoctanoyl-[acyl-carrier protein] + NADP+ in the cytosol. 3-oxoacyl-[acyl-carrier-protein] reductase (n-C8:0) (EC 2.3.1.86), encoded by WP_007825455.1 or WP_037095865.1 or WP_037098068.1 or WP_037103670.1 or WP_037106774.1.
- (R)-3-Hydroxyoctanoyl-[acyl-carrier protein] → H2O + Trans-Oct-2-enoyl-[acyl-carrier protein] in the cytosol. 3-hydroxyacyl-[acyl-carrier-protein] dehydratase (n-C8:0) (EC 4.2.1.59), encoded by WP_007814145.1 or WP_037099291.1 or WP_037106230.1.
- H+ + NADH + Trans-Oct-2-enoyl-[acyl-carrier protein] → NAD+ + Octanoyl-ACP (n-C8:0ACP) in the cytosol. Enoyl-[acyl-carrier-protein] reductase (NADH) (n-C8:0) (EC 2.3.1.-), encoded by WP_007817957.1 or WP_037104182.1.
- H+ + Malonyl-[acyl-carrier protein] + Octanoyl-ACP (n-C8:0ACP) → 3-Oxodecanoyl-[acyl-carrier protein] + Acyl carrier protein + CO2 in the cytosol. 3-oxoacyl-[acyl-carrier-protein] synthase (n-C10:0) (EC 2.3.1.86), encoded by WP_007819965.1 or WP_007820096.1 or WP_037100386.1 or WP_037106027.1.
- 3-Oxodecanoyl-[acyl-carrier protein] + H+ + NADPH ⇌ (R)-3-Hydroxydecanoyl-[acyl-carrier protein] + NADP+ in the cytosol. 3-oxoacyl-[acyl-carrier-protein] reductase (n-C10:0) (EC 2.3.1.86), encoded by WP_007825455.1 or WP_037095865.1 or WP_037098068.1 or WP_037103670.1 or WP_037106774.1.
- (R)-3-Hydroxydecanoyl-[acyl-carrier protein] → H2O + Trans-Dec-2-enoyl-[acyl-carrier protein] in the cytosol. 3-hydroxyacyl-[acyl-carrier-protein] dehydratase (n-C10:0) (EC 4.2.1.59), encoded by WP_007814145.1 or WP_037099291.1 or WP_037106230.1.
- H+ + NADH + Trans-Dec-2-enoyl-[acyl-carrier protein] → Decanoyl-ACP (n-C10:0ACP) + NAD+ in the cytosol. Enoyl-[acyl-carrier-protein] reductase (NADH) (n-C10:0) (EC 2.3.1.-), encoded by WP_007817957.1 or WP_037104182.1.
- Decanoyl-ACP (n-C10:0ACP) + H+ + Malonyl-[acyl-carrier protein] → 3-Oxododecanoyl-[acyl-carrier protein] + Acyl carrier protein + CO2 in the cytosol. 3-oxoacyl-[acyl-carrier-protein] synthase (n-C12:0) (EC 2.3.1.86), encoded by WP_007819965.1 or WP_007820096.1 or WP_037100386.1 or WP_037106027.1.
- 3-Oxododecanoyl-[acyl-carrier protein] + H+ + NADPH ⇌ (R)-3-Hydroxydodecanoyl-[acyl-carrier protein] + NADP+ in the cytosol. 3-oxoacyl-[acyl-carrier-protein] reductase (n-C12:0) (EC 2.3.1.86), encoded by WP_007825455.1 or WP_037095865.1 or WP_037098068.1 or WP_037103670.1 or WP_037106774.1.
- (R)-3-Hydroxydodecanoyl-[acyl-carrier protein] → H2O + Trans-Dodec-2-enoyl-[acyl-carrier protein] in the cytosol. 3-hydroxyacyl-[acyl-carrier-protein] dehydratase (n-C12:0) (EC 4.2.1.59), encoded by WP_007814145.1 or WP_037099291.1 or WP_037106230.1.
- H+ + NADH + Trans-Dodec-2-enoyl-[acyl-carrier protein] → Dodecanoyl-ACP (n-C12:0ACP) + NAD+ in the cytosol. Enoyl-[acyl-carrier-protein] reductase (NADH) (n-C12:0) (EC 2.3.1.-), encoded by WP_007817957.1 or WP_037104182.1.
- Dodecanoyl-ACP (n-C12:0ACP) + H+ + Malonyl-[acyl-carrier protein] → 3-Oxotetradecanoyl-[acyl-carrier protein] + Acyl carrier protein + CO2 in the cytosol. 3-oxoacyl-[acyl-carrier-protein] synthase (n-C14:0) (EC 2.3.1.86), encoded by WP_007819965.1 or WP_007820096.1 or WP_037100386.1 or WP_037106027.1.
- 3-Oxotetradecanoyl-[acyl-carrier protein] + H+ + NADPH ⇌ (R)-3-Hydroxytetradecanoyl-[acyl-carrier protein] + NADP+ in the cytosol. 3-oxoacyl-[acyl-carrier-protein] reductase (n-C14:0) (EC 2.3.1.86), encoded by WP_007825455.1 or WP_037095865.1 or WP_037098068.1 or WP_037103670.1 or WP_037106774.1.
- (R)-3-Hydroxytetradecanoyl-[acyl-carrier protein] → H2O + Trans-Tetradec-2-enoyl-[acyl-carrier protein] in the cytosol. 3-hydroxyacyl-[acyl-carrier-protein] dehydratase (n-C14:0) (EC 4.2.1.59), encoded by WP_007814145.1 or WP_037099291.1 or WP_037106230.1.
- H+ + NADH + Trans-Tetradec-2-enoyl-[acyl-carrier protein] → Myristoyl-ACP (n-C14:0ACP) + NAD+ in the cytosol. Enoyl-[acyl-carrier-protein] reductase (NADH) (n-C14:0) (EC 2.3.1.-), encoded by WP_007817957.1 or WP_037104182.1.
- H+ + Malonyl-[acyl-carrier protein] + Myristoyl-ACP (n-C14:0ACP) → 3-Oxohexadecanoyl-[acyl-carrier protein] + Acyl carrier protein + CO2 in the cytosol. 3-oxoacyl-[acyl-carrier-protein] synthase (n-C16:0) (EC 2.3.1.86), encoded by WP_007819965.1 or WP_007820096.1 or WP_037100386.1 or WP_037106027.1.
- 3-Oxohexadecanoyl-[acyl-carrier protein] + H+ + NADPH ⇌ R-3-hydroxypalmitoyl-[acyl-carrier protein] + NADP+ in the cytosol. 3-oxoacyl-[acyl-carrier-protein] reductase (n-C16:0) (EC 2.3.1.86), encoded by WP_007825455.1 or WP_037095865.1 or WP_037098068.1 or WP_037103670.1 or WP_037106774.1.
- R-3-hydroxypalmitoyl-[acyl-carrier protein] → H2O + Trans-Hexadec-2-enoyl-[acyl-carrier protein] in the cytosol. 3-hydroxyacyl-[acyl-carrier-protein] dehydratase (n-C16:0) (EC 4.2.1.59), encoded by WP_007814145.1 or WP_037099291.1 or WP_037106230.1.
- H+ + NADH + Trans-Hexadec-2-enoyl-[acyl-carrier protein] → NAD+ + Palmitoyl-ACP (n-C16:0ACP) in the cytosol. Enoyl-[acyl-carrier-protein] reductase (NADH) (n-C16:0) (EC 1.3.1.9), encoded by WP_007817957.1 or WP_037104182.1.
- H+ + Malonyl-[acyl-carrier protein] + Palmitoyl-ACP (n-C16:0ACP) → 3-Oxooctadecanoyl-[acyl-carrier protein] + Acyl carrier protein + CO2 in the cytosol. 3-oxoacyl-[acyl-carrier-protein] synthase (n-C18:0) (EC 2.3.1.41), encoded by WP_007819965.1 or WP_007820096.1 or WP_037100386.1 or WP_037106027.1.
- 3-Oxooctadecanoyl-[acyl-carrier protein] + H+ + NADPH ⇌ (R)-3-Hydroxyoctadecanoyl-[acyl-carrier protein] + NADP+ in the cytosol. 3-oxoacyl-[acyl-carrier-protein] reductase (n-C18:0) (EC 1.1.1.100), encoded by WP_007825455.1 or WP_037095865.1 or WP_037098068.1 or WP_037103670.1 or WP_037106774.1.
- (R)-3-Hydroxyoctadecanoyl-[acyl-carrier protein] → H2O + Trans-octadec-2-enoyl-[acyl-carrier protein] in the cytosol. 3-hydroxyacyl-[acyl-carrier-protein] dehydratase (n-C18:0) (EC 4.2.1.61), encoded by WP_007814145.1 or WP_037099291.1 or WP_037106230.1.
- H+ + NADH + Trans-octadec-2-enoyl-[acyl-carrier protein] → NAD+ + Octadecanoyl-ACP (n-C18:0ACP) in the cytosol. Enoyl-[acyl-carrier-protein] reductase (NADH) (n-C18:0) (EC 1.3.1.9), encoded by WP_007817957.1 or WP_037104182.1.
- H+ + NADPH + Trans-octadec-2-enoyl-[acyl-carrier protein] → NADP+ + Octadecanoyl-ACP (n-C18:0ACP) in the cytosol. Enoyl-[acyl-carrier-protein] reductase (NADPH) (n-C18:0) (EC 1.3.1.10), encoded by WP_007817957.1 or WP_037100388.1.
- Acyl carrier protein + ATP + Tetradecenoate (n-C14:1) → AMP + Diphosphate + Cis-tetradec-7-enoyl-[acyl-carrier protein] (n-C14:1) in the cytosol. Acyl-[acyl-carrier-protein] synthetase  (n-C14:1) (EC 6.2.1.20), no gene assigned.
- H+ + Malonyl-[acyl-carrier protein] + Cis-tetradec-7-enoyl-[acyl-carrier protein] (n-C14:1) → 3-oxo-cis-palm-9-eoyl-[acyl-carrier protein] + Acyl carrier protein + CO2 in the cytosol. 3-oxoacyl-[acyl-carrier-protein] synthase (n-C16:1) (EC 2.3.1.41), encoded by WP_007819965.1 or WP_007820096.1 or WP_037100386.1 or WP_037106027.1.
- 3-oxo-cis-palm-9-eoyl-[acyl-carrier protein] + H+ + NADPH → (R)-3-hydroxy-cis-palm-9-eoyl-[acyl-carrier protein] + NADP+ in the cytosol. 3-oxoacyl-[acyl-carrier-protein] reductase (n-C16:1) (EC 1.1.1.100), encoded by WP_007825455.1 or WP_037095865.1 or WP_037098068.1 or WP_037103670.1 or WP_037106774.1.
- (R)-3-hydroxy-cis-palm-9-eoyl-[acyl-carrier protein] → H2O + Trans-3-cis-9-palmitoleoyl-[acyl-carrier protein] in the cytosol. 3-hydroxyacyl-[acyl-carrier-protein] dehydratase (n-C16:1) (EC 4.2.1.61), encoded by WP_007814145.1 or WP_037099291.1 or WP_037106230.1.
- H+ + NADH + Trans-3-cis-9-palmitoleoyl-[acyl-carrier protein] → Cis-hexadec-9-enoyl-[acyl-carrier protein] (n-C16:1) + NAD+ in the cytosol. Enoyl-[acyl-carrier-protein] reductase (NADH) (n-C16:1) (EC 1.3.1.9), encoded by WP_007817957.1 or WP_037104182.1.
- H+ + Cis-hexadec-9-enoyl-[acyl-carrier protein] (n-C16:1) + Malonyl-[acyl-carrier protein] → 3-oxo-cis-vacc-11-enoyl-[acyl-carrier protein] + Acyl carrier protein + CO2 in the cytosol. 3-oxoacyl-[acyl-carrier-protein] synthase (n-C18:1) (EC 2.3.1.179), encoded by WP_007819965.1 or WP_007820096.1 or WP_037100386.1 or WP_037106027.1.
- 3-oxo-cis-vacc-11-enoyl-[acyl-carrier protein] + H+ + NADPH → (R)-3-hydroxy-cis-vacc-11-enoyl-[acyl-carrier protein] + NADP+ in the cytosol. 3-oxoacyl-[acyl-carrier-protein] reductase (n-C18:1) (EC 1.1.1.100), encoded by WP_007825455.1 or WP_037095865.1 or WP_037098068.1 or WP_037103670.1 or WP_037106774.1.
- (R)-3-hydroxy-cis-vacc-11-enoyl-[acyl-carrier protein] → H2O + Trans-3-cis-11-vacceoyl-[acyl-carrier protein] in the cytosol. 3-hydroxyacyl-[acyl-carrier-protein] dehydratase (n-C18:1) (EC 4.2.1.61), encoded by WP_007814145.1 or WP_037099291.1 or WP_037106230.1.
- H+ + NADH + Trans-3-cis-11-vacceoyl-[acyl-carrier protein] → NAD+ + Cis-octadec-11-enoyl-[acyl-carrier protein] (n-C18:1) in the cytosol. Enoyl-[acyl-carrier-protein] reductase (NADH) (n-C18:1) (EC 1.3.1.9), encoded by WP_007817957.1 or WP_037104182.1.
- H+ + NADPH + Trans-3-cis-11-vacceoyl-[acyl-carrier protein] → NADP+ + Cis-octadec-11-enoyl-[acyl-carrier protein] (n-C18:1) in the cytosol. Enoyl-[acyl-carrier-protein] reductase (NADPH) (n-C18:1) (EC 1.3.1.10), encoded by WP_007817957.1 or WP_037100388.1.
- Acyl carrier protein + ATP + Octadecanoate (n-C18:0) → AMP + Octadecanoyl-ACP (n-C18:0ACP) + Diphosphate in the cytosol. Acyl-[acyl-carrier-protein] synthetase  (n-C18:0) (EC 6.2.1.20), no gene assigned.
- Acyl carrier protein + ATP + Dodecanoate (n-C12:0) → AMP + Dodecanoyl-ACP (n-C12:0ACP) + Diphosphate in the cytosol. Acyl-[acyl-carrier-protein] synthetase  (n-C12:0) (EC 6.2.1.), no gene assigned.
- Acyl carrier protein + ATP + Decanoate (n-C10:0) → AMP + Decanoyl-ACP (n-C10:0ACP) + Diphosphate in the cytosol. Acyl-[acyl-carrier-protein] synthetase  (n-C10:0) (EC 6.2.1.20), no gene assigned.
- Acyl carrier protein + ATP + Octanoate (n-C8:0) → AMP + Octanoyl-ACP (n-C8:0ACP) + Diphosphate in the cytosol. Acyl-[acyl-carrier-protein] synthetase  (n-C8:0) (EC 6.2.1.), no gene assigned.
- H+ + NADPH + Trans-3-cis-9-palmitoleoyl-[acyl-carrier protein] → Cis-hexadec-9-enoyl-[acyl-carrier protein] (n-C16:1) + NADP+ in the cytosol. Enoyl-[acyl-carrier-protein] reductase (NADPH) (n-C16:1) (EC 1.3.1.10), encoded by WP_007817957.1 or WP_037100388.1.
- H+ + NADPH + Trans-Hexadec-2-enoyl-[acyl-carrier protein] → NADP+ + Palmitoyl-ACP (n-C16:0ACP) in the cytosol. Enoyl-[acyl-carrier-protein] reductase (NADPH) (n-C16:0) (EC 1.3.1.10), encoded by WP_007817957.1 or WP_037100388.1.
- H+ + NADPH + Trans-Tetradec-2-enoyl-[acyl-carrier protein] → Myristoyl-ACP (n-C14:0ACP) + NADP+ in the cytosol. Enoyl-[acyl-carrier-protein] reductase (NADPH) (n-C14:0) (EC 2.3.1.86), encoded by WP_007817957.1 or WP_037100388.1.
- H+ + NADPH + Trans-Dodec-2-enoyl-[acyl-carrier protein] → Dodecanoyl-ACP (n-C12:0ACP) + NADP+ in the cytosol. Enoyl-[acyl-carrier-protein] reductase (NADPH) (n-C12:0) (EC 2.3.1.86), encoded by WP_007817957.1 or WP_037100388.1.
- H+ + NADPH + Trans-Dec-2-enoyl-[acyl-carrier protein] → Decanoyl-ACP (n-C10:0ACP) + NADP+ in the cytosol. Enoyl-[acyl-carrier-protein] reductase (NADPH) (n-C10:0) (EC 2.3.1.86), encoded by WP_007817957.1 or WP_037100388.1.
- Trans-Dec-2-enoyl-[acyl-carrier protein] ⇌ Cis-dec-3-enoyl-[acyl-carrier protein] (n-C10:1) in the cytosol. Trans-2-decenoyl-ACP isomerase, encoded by WP_007814145.1 or WP_037106230.1.
- Cis-dec-3-enoyl-[acyl-carrier protein] (n-C10:1) + H+ + Malonyl-[acyl-carrier protein] → 3-oxo-cis-dodec-5-enoyl-[acyl-carrier protein] + Acyl carrier protein + CO2 in the cytosol. 3-oxoacyl-[acyl-carrier-protein] synthase (n-C12:1) (EC 2.3.1.41), encoded by WP_007819965.1 or WP_007820096.1 or WP_037100386.1 or WP_037106027.1.
- 3-oxo-cis-dodec-5-enoyl-[acyl-carrier protein] + H+ + NADPH → (R)-3-hydroxy-cis-dodec-5-enoyl-[acyl-carrier protein] + NADP+ in the cytosol. 3-oxoacyl-[acyl-carrier-protein] reductase (n-C12:1) (EC 1.1.1.100), encoded by WP_007825455.1 or WP_037095865.1 or WP_037098068.1 or WP_037103670.1 or WP_037106774.1.
- (R)-3-hydroxy-cis-dodec-5-enoyl-[acyl-carrier protein] → H2O + Trans-3-cis-5-dodecenoyl-[acyl-carrier protein] in the cytosol. 3-hydroxyacyl-[acyl-carrier-protein] dehydratase (n-C12:1) (EC 4.2.1.61), encoded by WP_007814145.1 or WP_037099291.1 or WP_037106230.1.
- H+ + NADH + Trans-3-cis-5-dodecenoyl-[acyl-carrier protein] → Cis-dodec-5-enoyl-[acyl-carrier protein] (n-C12:1) + NAD+ in the cytosol. Enoyl-[acyl-carrier-protein] reductase (NADH) (n-C12:1) (EC 1.3.1.9), encoded by WP_007817957.1 or WP_037104182.1.
- Cis-dodec-5-enoyl-[acyl-carrier protein] (n-C12:1) + H+ + Malonyl-[acyl-carrier protein] → 3-oxo-cis-myristol-7-eoyl-[acyl-carrier protein] + Acyl carrier protein + CO2 in the cytosol. 3-oxoacyl-[acyl-carrier-protein] synthase (n-C14:1) (EC 2.3.1.41), encoded by WP_007819965.1 or WP_007820096.1 or WP_037100386.1 or WP_037106027.1.
- 3-oxo-cis-myristol-7-eoyl-[acyl-carrier protein] + H+ + NADPH → (R)-3-hydroxy-cis-myristol-7-eoyl-[acyl-carrier protein] + NADP+ in the cytosol. 3-oxoacyl-[acyl-carrier-protein] reductase (n-C14:1) (EC 1.1.1.100), encoded by WP_007825455.1 or WP_037095865.1 or WP_037098068.1 or WP_037103670.1 or WP_037106774.1.
- (R)-3-hydroxy-cis-myristol-7-eoyl-[acyl-carrier protein] → H2O + Trans-3-cis-7-myristoleoyl-[acyl-carrier protein] in the cytosol. 3-hydroxyacyl-[acyl-carrier-protein] dehydratase (n-C14:1) (EC 4.2.1.61), encoded by WP_007814145.1 or WP_037099291.1 or WP_037106230.1.
- H+ + NADH + Trans-3-cis-7-myristoleoyl-[acyl-carrier protein] → NAD+ + Cis-tetradec-7-enoyl-[acyl-carrier protein] (n-C14:1) in the cytosol. Enoyl-[acyl-carrier-protein] reductase (NADH) (n-C14:1) (EC 1.3.1.9), encoded by WP_007817957.1 or WP_037104182.1.
- H+ + NADPH + Trans-3-cis-7-myristoleoyl-[acyl-carrier protein] → NADP+ + Cis-tetradec-7-enoyl-[acyl-carrier protein] (n-C14:1) in the cytosol. Enoyl-[acyl-carrier-protein] reductase (NADPH) (n-C14:1) (EC 1.3.1.10), encoded by WP_007817957.1 or WP_037100388.1.
- H+ + NADPH + Trans-3-cis-5-dodecenoyl-[acyl-carrier protein] → Cis-dodec-5-enoyl-[acyl-carrier protein] (n-C12:1) + NADP+ in the cytosol. Enoyl-[acyl-carrier-protein] reductase (NADPH) (n-C12:1) (EC 1.3.1.10), encoded by WP_007817957.1 or WP_037100388.1.
- H+ + NADPH + Trans-Oct-2-enoyl-[acyl-carrier protein] → NADP+ + Octanoyl-ACP (n-C8:0ACP) in the cytosol. Enoyl-[acyl-carrier-protein] reductase (NADPH) (n-C8:0) (EC 2.3.1.86), encoded by WP_007817957.1 or WP_037100388.1.
- H+ + NADPH + Trans-Hex-2-enoyl-[acyl-carrier protein] → Hexanoyl-ACP (n-C6:0ACP) + NADP+ in the cytosol. Enoyl-[acyl-carrier-protein] reductase (NADPH) (n-C6:0) (EC 2.3.1.86), encoded by WP_007817957.1 or WP_037100388.1.
- But-2-enoyl-[acyl-carrier protein] + H+ + NADPH → Butyryl-ACP (n-C4:0ACP) + NADP+ in the cytosol. Enoyl-[acyl-carrier-protein] reductase (NADPH) (n-C4:0) (EC 2.3.1.86), encoded by WP_007817957.1 or WP_037100388.1.
- 2 D-Alanine + ATP ⇌ ADP + D-Alanyl-D-alanine + H+ + Phosphate in the cytosol. D-alanine-D-alanine ligase (reversible) (EC 6.3.2.4), encoded by WP_037099610.1 or WP_037108136.1.
- D-Alanyl-D-alanine + ATP + UDP-N-acetylmuramoyl-L-alanyl-D-gamma-glutamyl-meso-2,6-diaminopimelate → ADP + H+ + Phosphate + UDP-N-acetylmuramoyl-L-alanyl-D-glutamyl-meso-2,6-diaminopimeloyl-D-alanyl-D-alanine in the cytosol. UDP-N-acetylmuramoyl-L-alanyl-D-glutamyl-meso-2,6-diaminopimeloyl-D-alanyl-D-alanine synthetase (EC 6.3.2.10), encoded by WP_037099630.1.
- Undecaprenyl phosphate + UDP-N-acetylmuramoyl-L-alanyl-D-glutamyl-meso-2,6-diaminopimeloyl-D-alanyl-D-alanine → Undecaprenyl-diphospho-N-acetylmuramoyl-L-alanyl-D-glutamyl-meso-2,6-diaminopimeloyl-D-alanyl-D-alanine + UMP in the cytosol. Phospho-N-acetylmuramoyl-pentapeptide-transferase (meso-2,6-diaminopimelate) (EC 2.7.8.13), encoded by WP_037099627.1.
- UDP-N-acetyl-D-glucosamine + Undecaprenyl-diphospho-N-acetylmuramoyl-L-alanyl-D-glutamyl-meso-2,6-diaminopimeloyl-D-alanyl-D-alanine → H+ + Undecaprenyl-diphospho-N-acetylmuramoyl-(N-acetylglucosamine)-L-ala-D-glu-meso-2,6-diaminopimeloyl-D-ala-D-ala + UDP in the cytosol. UDP-N-acetylglucosamine-N-acetylmuramyl-(pentapeptide)pyrophosphoryl-undecaprenol N-acetylglucosamine transferase (EC 2.4.1.227), encoded by WP_037099620.1.
- Ethanolamine → Acetaldehyde + Ammonium in the cytosol. Ethanolamine ammonia-lyase (EC 4.3.1.7), no gene assigned.
- ATP [cytosol] + CoA [cytosol] + Decanoate (n-C10:0) [periplasm] + H+ [periplasm] → AMP [cytosol] + Decanoyl-CoA (n-C10:0CoA) [cytosol] + H+ [cytosol] + Diphosphate [cytosol]. Fatty-acid-CoA ligase (decanoate transport via vectoral Co-A coupling), encoded by WP_037095628.1 or WP_037101437.1 or WP_037101551.1.
- Decanoyl-CoA (n-C10:0CoA) + H2O → CoA + Decanoate (n-C10:0) + H+ in the cytosol. Fatty-acid-CoA thioesterase (decanoate) (EC 3.1.2.2), encoded by WP_037101869.1.
- ATP [cytosol] + CoA [cytosol] + Dodecanoate (n-C12:0) [periplasm] + H+ [periplasm] → AMP [cytosol] + Dodecanoyl-CoA (n-C12:0CoA) [cytosol] + H+ [cytosol] + Diphosphate [cytosol]. Fatty-acid-CoA ligase (dodecanoate transport via vectoral Co-A coupling), encoded by WP_037095628.1 or WP_037101437.1 or WP_037101551.1.
- Dodecanoyl-CoA (n-C12:0CoA) + H2O → CoA + Dodecanoate (n-C12:0) + H+ in the cytosol. Fatty-acid-CoA thioesterase (dodecanoate) (EC 3.1.2.2), encoded by WP_037101869.1.
- ATP [cytosol] + CoA [cytosol] + H+ [periplasm] + Tetradecanoate (n-C14:0) [periplasm] → AMP [cytosol] + H+ [cytosol] + Diphosphate [cytosol] + Tetradecanoyl-CoA (n-C14:0CoA) [cytosol]. Fatty-acid-CoA ligase (tetradecanoate transport via vectoral Co-A coupling), encoded by WP_037095628.1 or WP_037101437.1 or WP_037101551.1.
- H2O + Tetradecanoyl-CoA (n-C14:0CoA) → CoA + H+ + Tetradecanoate (n-C14:0) in the cytosol. Fatty-acid-CoA thioesterase (tetradecanoate) (EC 3.1.2.2), encoded by WP_037101869.1 or WP_037103027.1.
- ATP [cytosol] + CoA [cytosol] + H+ [periplasm] + Tetradecenoate (n-C14:1) [periplasm] → AMP [cytosol] + H+ [cytosol] + Diphosphate [cytosol] + Tetradecenoyl-CoA (n-C14:1CoA) [cytosol]. Fatty-acid-CoA ligase (tetradecenoate transport via vectoral Co-A coupling), encoded by WP_037095628.1 or WP_037101437.1.
- H2O + Tetradecenoyl-CoA (n-C14:1CoA) → CoA + H+ + Tetradecenoate (n-C14:1) in the cytosol. Fatty-acid-CoA thioesterase (tetradecenoate), encoded by WP_037101869.1.
- ATP [cytosol] + CoA [cytosol] + H+ [periplasm] + Hexadecanoate (n-C16:0) [periplasm] → AMP [cytosol] + H+ [cytosol] + Palmitoyl-CoA (n-C16:0CoA) [cytosol] + Diphosphate [cytosol]. Fatty-acid-CoA ligase (hexadecanoate transport via vectoral Co-A coupling), encoded by WP_037095628.1 or WP_037101437.1 or WP_037101551.1.
- H2O + Palmitoyl-CoA (n-C16:0CoA) → CoA + H+ + Hexadecanoate (n-C16:0) in the cytosol. Fatty-acid-CoA thioesterase (hexadecanoate) (EC 3.1.2.22), encoded by WP_037101869.1 or WP_037103027.1.
- ATP [cytosol] + CoA [cytosol] + H+ [periplasm] + Hexadecenoate (n-C16:1) [periplasm] → AMP [cytosol] + H+ [cytosol] + Hexadecenoyl-CoA (n-C16:1CoA) [cytosol] + Diphosphate [cytosol]. Fatty-acid-CoA ligase (hexadecenoate transport via vectoral Co-A coupling), encoded by WP_037095628.1 or WP_037101437.1.
- H2O + Hexadecenoyl-CoA (n-C16:1CoA) → CoA + H+ + Hexadecenoate (n-C16:1) in the cytosol. Fatty-acid-CoA thioesterase (hexadecenoate), encoded by WP_037101869.1 or WP_037103027.1.
- ATP [cytosol] + CoA [cytosol] + H+ [periplasm] + Octadecanoate (n-C18:0) [periplasm] → AMP [cytosol] + H+ [cytosol] + Diphosphate [cytosol] + Stearoyl-CoA (n-C18:0CoA) [cytosol]. Fatty-acid-CoA ligase (octadecanoate transport via vectoral Co-A coupling), encoded by WP_037095628.1 or WP_037101437.1.
- H2O + Stearoyl-CoA (n-C18:0CoA) → CoA + H+ + Octadecanoate (n-C18:0) in the cytosol. Fatty-acid-CoA thioesterase (octadecanoate) (EC 3.1.2.2), encoded by WP_037101869.1.
- ATP [cytosol] + CoA [cytosol] + H+ [periplasm] + Octadecenoate (n-C18:1) [periplasm] → AMP [cytosol] + H+ [cytosol] + Octadecenoyl-CoA (n-C18:1CoA) [cytosol] + Diphosphate [cytosol]. Fatty-acid-CoA ligase (octadecenoate transport via vectoral Co-A coupling), encoded by WP_037095628.1 or WP_037101437.1.
- H2O + Octadecenoyl-CoA (n-C18:1CoA) → CoA + H+ + Octadecenoate (n-C18:1) in the cytosol. Fatty-acid-CoA thioesterase (octadecenoate), encoded by WP_037101869.1.
- ATP [cytosol] + CoA [cytosol] + H+ [periplasm] + Hexanoate (n-C6:0) [periplasm] → AMP [cytosol] + H+ [cytosol] + Hexanoyl-CoA (n-C6:0CoA) [cytosol] + Diphosphate [cytosol]. Fatty-acid-CoA ligase (hexanoate transport via vectoral Co-A coupling), encoded by WP_037095628.1 or WP_037101437.1 or WP_037101551.1.
- H2O + Hexanoyl-CoA (n-C6:0CoA) → CoA + H+ + Hexanoate (n-C6:0) in the cytosol. Fatty-acid-CoA thioesterase (hexanoate), encoded by WP_037101869.1.
- ATP [cytosol] + CoA [cytosol] + H+ [periplasm] + Octanoate (n-C8:0) [periplasm] → AMP [cytosol] + H+ [cytosol] + Octanoyl-CoA (n-C8:0CoA) [cytosol] + Diphosphate [cytosol]. Fatty-acid-CoA ligase (octanoate transport via vectoral Co-A coupling), encoded by WP_037095628.1 or WP_037101437.1 or WP_037101551.1.
- H2O + Octanoyl-CoA (n-C8:0CoA) → CoA + H+ + Octanoate (n-C8:0) in the cytosol. Fatty-acid-CoA thioesterase (octanoate), encoded by WP_037101869.1.
- Acetyl-CoA + D-Glucosamine 1-phosphate → N-Acetyl-D-glucosamine 1-phosphate + CoA + H+ in the cytosol. Glucosamine-1-phosphate N-acetyltransferase (EC 2.3.1.157), encoded by WP_037106084.1 or WP_037109487.1.
- N-Acetyl-D-glucosamine 1-phosphate + H+ + UTP → Diphosphate + UDP-N-acetyl-D-glucosamine in the cytosol. UDP-N-acetylglucosamine diphosphorylase (EC 2.7.7.23), encoded by WP_037106084.1 or WP_037109487.1.
- Phosphoenolpyruvate + UDP-N-acetyl-D-glucosamine → Phosphate + UDP-N-acetyl-3-O-(1-carboxyvinyl)-D-glucosamine in the cytosol. UDP-N-acetylglucosamine 1-carboxyvinyltransferase (EC 2.5.1.7), encoded by WP_007821142.1 or WP_051942235.1.
- H+ + NADPH + UDP-N-acetyl-3-O-(1-carboxyvinyl)-D-glucosamine → NADP+ + UDP-N-acetylmuramate in the cytosol. UDP-N-acetylenolpyruvoylglucosamine reductase (EC 1.3.1.98), encoded by WP_007824010.1.
- L-Alanine + ATP + UDP-N-acetylmuramate → ADP + H+ + Phosphate + UDP-N-acetylmuramoyl-L-alanine in the cytosol. UDP-N-acetylmuramoyl-L-alanine synthetase (EC 6.3.2.8), encoded by WP_037099618.1.
- ATP + D-Glutamate + UDP-N-acetylmuramoyl-L-alanine → ADP + H+ + Phosphate + UDP-N-acetylmuramoyl-L-alanyl-D-glutamate in the cytosol. UDP-N-acetylmuramoyl-L-alanyl-D-glutamate synthetase (EC 6.3.2.9), encoded by WP_037099624.1.
- Meso-2,6-Diaminoheptanedioate + ATP + UDP-N-acetylmuramoyl-L-alanyl-D-glutamate → ADP + H+ + Phosphate + UDP-N-acetylmuramoyl-L-alanyl-D-gamma-glutamyl-meso-2,6-diaminopimelate in the cytosol. UDP-N-acetylmuramoyl-L-alanyl-D-glutamyl-meso-2,6-diaminopimelate synthetase (EC 6.3.2.13), encoded by WP_037099634.1.
- D-Glucose 1-phosphate + H+ + UTP → Diphosphate + UDPglucose in the cytosol. UTP-glucose-1-phosphate uridylyltransferase (irreversible) (EC 2.7.7.9), encoded by WP_037103587.1.
- H2O + 2 NAD+ + UDPglucose → 3 H+ + 2 NADH + UDP-D-glucuronate in the cytosol. UDPglucose 6-dehydrogenase (EC 1.1.1.22), encoded by WP_037096823.1 or WP_037097260.1.
- D-Fructose 6-phosphate + L-Glutamine → D-Glucosamine 6-phosphate + L-Glutamate in the cytosol. Glutamine-fructose-6-phosphate transaminase (EC 2.6.1.16), encoded by WP_037098375.1 or WP_037101959.1 or WP_037106081.1.
- D-Glucosamine 1-phosphate ⇌ D-Glucosamine 6-phosphate in the cytosol. Phosphoglucosamine mutase (EC 5.4.2.10), encoded by WP_007827040.1 or WP_037096821.1.
- D-Glutamate ⇌ L-Glutamate in the cytosol. Glutamate racemase (EC 5.1.1.3), encoded by WP_037102654.1.
- H2O + Two disacharide linked murein units, pentapeptide crosslinked tetrapeptide (A2pm->D-ala) (middle of chain) → D-Alanine + Two disacharide linked murein units, tetrapeptide corsslinked tetrapeptide (A2pm->D-ala) (middle of chain) in the extracellular space. Murein D,D-carboxypeptidase (murein5px4p) (periplasm) (EC 3.4.16.4), encoded by WP_037102705.1.
- H2O + Three disacharide linked murein units (pentapeptide crosslinked tetrapeptide (A2pm->D-ala) tetrapeptide corsslinked tetrapeptide (A2pm->D-ala)) (middle of chain) → D-Alanine + Three disacharide linked murein units (tetrapeptide crosslinked tetrapeptide (A2pm->D-ala) & tetrapeptide corsslinked tetrapeptide (A2pm->D-ala)) (middle of chain) in the extracellular space. Murein D,D-carboxypeptidase (murein5px4px4p) (periplasm) (EC 3.4.16.4), encoded by WP_037102705.1.
- H2O + Two linked disacharide pentapeptide murein units (uncrosslinked, middle of chain) → D-Alanine + Two linked disacharide pentapeptide and tetrapeptide murein units (uncrosslinked, middle of chain) in the extracellular space. Murein D,D-carboxypeptidase (murein5p5p) (periplasm) (EC 3.4.16.4), encoded by WP_037102705.1.
- H2O + Two linked disacharide pentapeptide and tetrapeptide murein units (uncrosslinked, middle of chain) → D-Alanine + Two linked disacharide tetrapeptide murein units (uncrosslinked, middle of chain) in the extracellular space. Murein D,D-carboxypeptidase (murein5p4p) (periplasm) (EC 3.4.16.4), encoded by WP_037102705.1.
- H2O + Two linked disacharide pentapeptide and tripeptide murein units (uncrosslinked, middle of chain) → D-Alanine + Two linked disacharide tetrapeptide and tripeptide murein units (uncrosslinked, middle of chain) in the extracellular space. Murein D,D-carboxypeptidase (murein5p3p) (periplasm) (EC 3.4.16.4), encoded by WP_037102705.1.
- H2O + 1D-myo-Inositol 1-phosphate → Myo-Inositol + Phosphate in the cytosol. Myo-inositol 1-phosphatase (EC 3.1.3.25), encoded by WP_037097297.1 or WP_037103723.1 or WP_081928621.1.
- H2O + Undecaprenyl diphosphate → H+ + Phosphate + Undecaprenyl phosphate in the cytosol. Undecaprenyl-diphosphatase, encoded by WP_037100744.1 or WP_037107996.1 or WP_037109222.1.
- H2O + Undecaprenyl diphosphate → H+ + Phosphate + Undecaprenyl phosphate in the extracellular space. Undecaprenyl-diphosphatase (periplasm), encoded by WP_037100744.1.
- GDP-D-mannose + H2O → GDP + H+ + D-Mannose in the cytosol. GDP-mannose mannosyl hydrolase, encoded by WP_037103806.1.
- GDP-D-mannose + H2O → GMP + 2 H+ + D-Mannose 1-phosphate in the cytosol. GDP-mannose phyrophosphatase (EC 3.6.1.21), encoded by WP_007820040.1.
- GDP + H+ + D-Mannose 1-phosphate → GDP-D-mannose + Phosphate in the cytosol. Mannose-1-phosphate guanylyltransferase (GDP) (EC 2.7.7.22), encoded by WP_007823284.1.